RNA biosynthesis > transcriptional regulation > MYB  transcription factor superfamily > transcription factor (REVEILLE)
Olea europaea, MapMan bin assignment (PLAZA 5.0)

Identifier: 15.5.2.4
Parent bin: RNA biosynthesis > transcriptional regulation > MYB  transcription factor superfamily

Genes assigned to this bin (9):
- Oeu061198.1
- Oeu007723.1
- Oeu009446.1
- Oeu029423.2
- Oeu054343.1
- Oeu056931.1
- Oeu027870.1
- Oeu018962.1
- Oeu064410.3
